C5-Branched dibasic acid metabolism - Bifidobacterium dentium Bd1
KEGG pathway bde00660
Organism: Bifidobacterium dentium Bd1 (Prokaryotes > Bacteria > Actinomycetota > Bifidobacterium)
The steps and any description are KEGG's general ones. This genome's genes are matched to them by orthology.
Class: Metabolism > Carbohydrate metabolism

Isoleucine biosynthesis, pyruvate => 2-oxobutanoate (module M00535, partly present)
(1) Pyruvate => (R)-2-Methylmalate. Reaction R07399. No gene is listed for this step.
(2) (R)-2-Methylmalate <=> 2-Methylmaleate. (R)-2-Methylmalate <=> 2-Methylmaleate + H2O (R03896, EC 4.2.1.35). Catalysed by 3-isopropylmalate/(R)-2-methylmalate dehydratase large subunit: BDP_0268; 3-isopropylmalate/(R)-2-methylmalate dehydratase small subunit: leuD (BDP_0269).
(3) 2-Methylmaleate <=> D-erythro-3-Methylmalate. 2-Methylmaleate + H2O <=> D-erythro-3-Methylmalate (R03898, EC 4.2.1.35). Catalysed by 3-isopropylmalate/(R)-2-methylmalate dehydratase large subunit: BDP_0268; 3-isopropylmalate/(R)-2-methylmalate dehydratase small subunit: leuD.
(4) D-erythro-3-Methylmalate <=> 2-Oxobutanoate. 2-Oxobutanoate + CO2 + NADH + H+ <=> D-erythro-3-Methylmalate + NAD+ (R00994, EC 1.1.1.85). Catalysed by 3-isopropylmalate dehydrogenase: leuB (BDP_1805).

Further reactions
* Pyruvate => (S)-2-Acetolactate. (S)-2-Acetolactate + CO2 <=> 2 Pyruvate (R00226, EC 2.2.1.6). Catalysed by acetolactate synthase I/II/III large subunit: ilvB (BDP_0319), ilvB (BDP_2270); acetolactate synthase I/III small subunit: ilvN (BDP_0318).
* Itaconate <=> Itaconyl-CoA. ATP + Itaconate + CoA <=> ADP + Orthophosphate + Itaconyl-CoA (R02404, EC 6.2.1.5). Catalysed by succinyl-CoA synthetase alpha subunit: BDP_1171; succinyl-CoA synthetase beta subunit: BDP_1172.
